Phosphatidylglycerol biosynthesis in Poecilia reticulata

Class: Phospholipid metabolism. Proteins placed by automatic annotation (unreviewed entries).

Sub-pathway: phosphatidylglycerol from CDP-diacylglycerol
Step 1 of 2: CDP-diacylglycerol--glycerol-3-phosphate 1-phosphatidyltransferase (EC 2.7.8.5). Genes: ENSPREG00000003951.1 (A0A3P9N801)
  a CDP-1,2-diacyl-sn-glycerol + sn-glycerol 3-phosphate = a 1,2-diacyl-sn-glycero-3-phospho-(1'-sn-glycero-3'-phosphate) + CMP + H(+) [RHEA:12593]
